MapMan bin: Coenzyme metabolism > tetrahydrofolate metabolism > bifunctional dihydropterin diphosphokinase and dihydropteroate synthase
Species: Calamus simplicifolius
Database: MapMan bin assignment (PLAZA 5.0)
Identifier: 7.5.3
Parent bin: Coenzyme metabolism > tetrahydrofolate metabolism

Genes assigned to this bin (1):
- CALSI_Maker00018381
